L-arginine biosynthesis in Thiolapillus brandeum

Class: Amino-acid biosynthesis. Proteins placed by automatic annotation (unreviewed entries).

Sub-pathway: N(2)-acetyl-L-ornithine from L-glutamate
Step 1 of 4: amino-acid N-acetyltransferase (EC 2.3.1.1). Genes: argA (TBH_C2193, A0A7U6GK94)
  L-glutamate + acetyl-CoA = N-acetyl-L-glutamate + CoA + H(+) [RHEA:24292]
Step 1 of 4: amino-acid N-acetyltransferase (EC 2.3.1.1); glutamate N-acetyltransferase (EC 2.3.1.35). Genes: argJ (TBH_C0569, A0A7U6GH82)
  L-glutamate + acetyl-CoA = N-acetyl-L-glutamate + CoA + H(+) [RHEA:24292]
  N(2)-acetyl-L-ornithine + L-glutamate = N-acetyl-L-glutamate + L-ornithine [RHEA:15349]
Step 2 of 4: acetylglutamate kinase (EC 2.7.2.8). Genes: argB (TBH_C1020, A0A7U6GHX6)
  N-acetyl-L-glutamate + ATP = N-acetyl-L-glutamyl 5-phosphate + ADP [RHEA:14629]
Step 3 of 4: N-acetyl-gamma-glutamyl-phosphate reductase (EC 1.2.1.38). Genes: argC (TBH_C2668, A0A7U6GL14)
  N-acetyl-L-glutamate 5-semialdehyde + phosphate + NADP(+) = N-acetyl-L-glutamyl 5-phosphate + NADPH + H(+) [RHEA:21588]
Step 4 of 4: acetylornithine transaminase (EC 2.6.1.11). Genes: argD (TBH_C0674, A0A7U6JHA8)
  N(2)-acetyl-L-ornithine + 2-oxoglutarate = N-acetyl-L-glutamate 5-semialdehyde + L-glutamate [RHEA:18049]

Sub-pathway: carbamoyl phosphate from bicarbonate
Step 1 of 1: carbamoyl-phosphate synthase (glutamine-hydrolyzing) (EC 6.3.5.5). Genes: carA (TBH_C1719, A0A7U6GJ75)
  hydrogencarbonate + L-glutamine + 2 ATP + H2O = carbamoyl phosphate + L-glutamate + 2 ADP + phosphate + 2 H(+) [RHEA:18633]
  L-glutamine + H2O = L-glutamate + NH4(+) [RHEA:15889]
Step 1 of 1: carbamoyl-phosphate synthase (glutamine-hydrolyzing) (EC 6.3.5.5); carbamoyl-phosphate synthase (ammonia) (EC 6.3.4.16). Genes: carB (TBH_C1718, A0A7U6JIW5)
  hydrogencarbonate + L-glutamine + 2 ATP + H2O = carbamoyl phosphate + L-glutamate + 2 ADP + phosphate + 2 H(+) [RHEA:18633]
  hydrogencarbonate + NH4(+) + 2 ATP = carbamoyl phosphate + 2 ADP + phosphate + 2 H(+) [RHEA:18029]

Sub-pathway: L-arginine from L-ornithine and carbamoyl phosphate
Step 2 of 3: argininosuccinate synthase (EC 6.3.4.5). Genes: argG (TBH_C2375, A0A7U6GKF5)
  L-citrulline + L-aspartate + ATP = 2-(N(omega)-L-arginino)succinate + AMP + diphosphate + H(+) [RHEA:10932]
Step 3 of 3: argininosuccinate lyase (EC 4.3.2.1). Genes: argH (TBH_C2551, A0A7U6JJ59)
  2-(N(omega)-L-arginino)succinate = fumarate + L-arginine [RHEA:24020]
